Peptidoglycan biosynthesis in Mycolicibacterium canariasense

Class: Cell wall biogenesis. Proteins placed by automatic annotation (unreviewed entries).

Member: D-alanine--D-alanine ligase (EC 6.3.2.4). Genes: ddl (RMCC_2108, A0A100WBC2)
  2 D-alanine + ATP = D-alanyl-D-alanine + ADP + phosphate + H(+) [RHEA:11224]
Member: UDP-N-acetylmuramate dehydrogenase (EC 1.3.1.98). Genes: murB (RMCC_4641, A0A100WGD8)
  UDP-N-acetyl-alpha-D-muramate + NADP(+) = UDP-N-acetyl-3-O-(1-carboxyvinyl)-alpha-D-glucosamine + NADPH + H(+) [RHEA:12248]
Member: UDP-N-acetylmuramoyl-L-alanine--D-glutamate ligase (EC 6.3.2.9). Genes: murD (RMCC_1188, A0A100W995)
  UDP-N-acetyl-alpha-D-muramoyl-L-alanine + D-glutamate + ATP = UDP-N-acetyl-alpha-D-muramoyl-L-alanyl-D-glutamate + ADP + phosphate + H(+) [RHEA:16429]
Member: UDP-N-acetylglucosamine 1-carboxyvinyltransferase (EC 2.5.1.7). Genes: murA (RMCC_5138, A0A100WHL1)
  phosphoenolpyruvate + UDP-N-acetyl-alpha-D-glucosamine = UDP-N-acetyl-3-O-(1-carboxyvinyl)-alpha-D-glucosamine + phosphate [RHEA:18681]
Member: UDP-N-acetylmuramate--L-alanine ligase (EC 6.3.2.8). Genes: murC (RMCC_0308, A0A100W809)
  UDP-N-acetyl-alpha-D-muramate + L-alanine + ATP = UDP-N-acetyl-alpha-D-muramoyl-L-alanine + ADP + phosphate + H(+) [RHEA:23372]
Member: UDP-N-acetylmuramoyl-L-alanyl-D-glutamate--2,6-diaminopimelate ligase (EC 6.3.2.13). Genes: murE (RMCC_0303, A0A100W7T5)
  UDP-N-acetyl-alpha-D-muramoyl-L-alanyl-D-glutamate + meso-2,6-diaminopimelate + ATP = UDP-N-acetyl-alpha-D-muramoyl-L-alanyl-gamma-D-glutamyl-meso-2,6-diaminopimelate + ADP + phosphate + H(+) [RHEA:23676]
Member: peptidoglycan glycosyltransferase (EC 2.4.99.28). Genes: RMCC_0306 (A0A100W874)
  [GlcNAc-(1->4)-Mur2Ac(oyl-L-Ala-gamma-D-Glu-L-Lys-D-Ala-D-Ala)](n)-di-trans,octa-cis-undecaprenyl diphosphate + beta-D-GlcNAc-(1->4)-Mur2Ac(oyl-L-Ala-gamma-D-Glu-L-Lys-D-Ala-D-Ala)-di-trans,octa-cis-undecaprenyl diphosphate = [GlcNAc-(1->4)-Mur2Ac(oyl-L-Ala-gamma-D-Glu-L-Lys-D-Ala-D-Ala)](n+1)-di-trans,octa-cis-undecaprenyl diphosphate + di-trans,octa-cis-undecaprenyl diphosphate + H(+) [RHEA:23708]
Member: UDP-N-acetylmuramoyl-tripeptide--D-alanyl-D-alanine ligase (EC 6.3.2.10). Genes: murF (RMCC_0304, A0A100W807)
  D-alanyl-D-alanine + UDP-N-acetyl-alpha-D-muramoyl-L-alanyl-gamma-D-glutamyl-meso-2,6-diaminopimelate + ATP = UDP-N-acetyl-alpha-D-muramoyl-L-alanyl-gamma-D-glutamyl-meso-2,6-diaminopimeloyl-D-alanyl-D-alanine + ADP + phosphate + H(+) [RHEA:28374]
Member: phospho-N-acetylmuramoyl-pentapeptide-transferase (EC 2.7.8.13). Genes: mraY (RMCC_0305, A0A100W893), mraY (RMCC_5203, A0A124E2X8)
  UDP-N-acetyl-alpha-D-muramoyl-L-alanyl-gamma-D-glutamyl-meso-2,6-diaminopimeloyl-D-alanyl-D-alanine + di-trans,octa-cis-undecaprenyl phosphate = di-trans,octa-cis-undecaprenyl diphospho-N-acetyl-alpha-D-muramoyl-L-alanyl-D-glutamyl-meso-2,6-diaminopimeloyl-D-alanyl-D-alanine + UMP [RHEA:28386]
Member: undecaprenyldiphospho-muramoylpentapeptide beta-N-acetylglucosaminyltransferase (EC 2.4.1.227). Genes: murG (RMCC_0307, A0A100W7X1)
  di-trans,octa-cis-undecaprenyl diphospho-N-acetyl-alpha-D-muramoyl-L-alanyl-D-glutamyl-meso-2,6-diaminopimeloyl-D-alanyl-D-alanine + UDP-N-acetyl-alpha-D-glucosamine = di-trans,octa-cis-undecaprenyl diphospho-[N-acetyl-alpha-D-glucosaminyl-(1->4)]-N-acetyl-alpha-D-muramoyl-L-alanyl-D-glutamyl-meso-2,6-diaminopimeloyl-D-alanyl-D-alanine + UDP + H(+) [RHEA:31227]
Member: lipid II isoglutaminyl synthase (glutamine-hydrolyzing) (EC 6.3.5.13); glutaminase (EC 3.5.1.2). Genes: gatD (RMCC_6488, A0A100WK56)
  beta-D-GlcNAc-(1->4)-Mur2Ac(oyl-L-Ala-gamma-D-Glu-L-Lys-D-Ala-D-Ala)-di-trans,octa-cis-undecaprenyl diphosphate + L-glutamine + ATP + H2O = beta-D-GlcNAc-(1->4)-Mur2Ac(oyl-L-Ala-D-isoglutaminyl-L-Lys-D-Ala-D-Ala)-di-trans,octa-cis-undecaprenyl diphosphate + L-glutamate + ADP + phosphate + H(+) [RHEA:57928]
  L-glutamine + H2O = L-glutamate + NH4(+) [RHEA:15889]
Member: lipid II isoglutaminyl synthase (glutamine-hydrolyzing) (EC 6.3.5.13). Genes: murT (RMCC_6489, A0A100WJ99)
  beta-D-GlcNAc-(1->4)-Mur2Ac(oyl-L-Ala-gamma-D-Glu-L-Lys-D-Ala-D-Ala)-di-trans,octa-cis-undecaprenyl diphosphate + L-glutamine + ATP + H2O = beta-D-GlcNAc-(1->4)-Mur2Ac(oyl-L-Ala-D-isoglutaminyl-L-Lys-D-Ala-D-Ala)-di-trans,octa-cis-undecaprenyl diphosphate + L-glutamate + ADP + phosphate + H(+) [RHEA:57928]
  beta-D-GlcNAc-(1->4)-Mur2Ac(oyl-L-Ala-gamma-D-Glu-L-Lys-D-Ala-D-Ala)-di-trans,octa-cis-undecaprenyl diphosphate + ATP = beta-D-GlcNAc-(1->4)-Mur2Ac(oyl-L-Ala-gamma-D-O-P-Glu-L-Lys-D-Ala-D-Ala)-di-trans,octa-cis-undecaprenyl diphosphate + ADP [RHEA:59488]
  beta-D-GlcNAc-(1->4)-Mur2Ac(oyl-L-Ala-gamma-D-O-P-Glu-L-Lys-D-Ala-D-Ala)-di-trans,octa-cis-undecaprenyl diphosphate + NH4(+) = beta-D-GlcNAc-(1->4)-Mur2Ac(oyl-L-Ala-D-isoglutaminyl-L-Lys-D-Ala-D-Ala)-di-trans,octa-cis-undecaprenyl diphosphate + phosphate + H(+) [RHEA:57932]
Member: UDP-N-acetyl-alpha-D-muramoyl-L-alanyl-L-glutamate epimerase (EC 5.1.1.23). Genes: murL (RMCC_1189, A0A100W9S5)
  UDP-N-acetyl-alpha-D-muramoyl-L-alanyl-L-glutamate + ATP + H2O = UDP-N-acetyl-alpha-D-muramoyl-L-alanyl-D-glutamate + AMP + diphosphate + H(+) [RHEA:58812]
Other members. Genes: RMCC_2890 (A0A100WCE0), RMCC_3232 (A0A100WDJ1), RMCC_4206 (A0A100WFL6), RMCC_4640 (A0A100WGX4), RMCC_6691 (A0A100WK53), RMCC_6787 (A0A100WK90), RMCC_3226 (A0A117IAF8), RMCC_3419 (A0A117IAJ1), RMCC_4004 (A0A117IAX0), RMCC_5187 (A0A117IBM7)
